Leucine biosynthesis

Organism: Ananas comosus
Source: Plant Reactome R-ACO-1119540; GO: L-leucine biosynthetic process (GO:0009098)

Inferred computationally, by protein orthology, from the curated rice pathway; names of forms and residue numbers follow that pathway's proteins.

Part of: Amino acid biosynthesis

Steps, following the curated links (steps without a link are placed after those that make their inputs):

(1) 3-isopropylmalate dehydratase
2-isopropylmalate → 3-isopropylmalate
Location: cytosol
Enzyme or catalyst: 3-isopropylmalate dehydratase, 3-isopropylmalate dehydratase activity (EC 4.2.1.33)
Where:
  2-isopropylmalate = (2S)-2-isopropylmalate(2-)
  3-isopropylmalate = (2R,3S)-3-isopropylmalate(2-)
  3-isopropylmalate dehydratase = any of LOC109713589, Homologues of 3-isopropylmalate dehydratase large subunit 2 (LOC_OS02G03260.1), LOC109707740
  Homologues of 3-isopropylmalate dehydratase large subunit 2 (LOC_OS02G03260.1) = any of LOC109726699, LOC109726530
Next: step 2

(2) 3-isopropylmalate dehydrogenase
3-isopropylmalate + NAD+ → 2-isopropyl-3-oxosuccinate + NADH + H+
Location: cytosol
Enzyme or catalyst: Aco024224.1.path1 [mitochondrial matrix], 3-isopropylmalate dehydrogenase activity (EC 1.1.1.85)
Where:
  2-isopropyl-3-oxosuccinate = (2S)-2-isopropyl-3-oxosuccinate(2-)

(3) Branched-chain amino acid aminotransferase
KIC + L-Glu → L-Leu + 2OG
Location: cytosol
Enzyme or catalyst: branched-chain-amino-acid transaminase, branched-chain-amino-acid:2-oxoglutarate transaminase activity (EC 2.6.1.42)
Where:
  KIC = 4-methyl-2-oxopentanoate
  L-Glu = L-glutamate(1-)
  L-Leu = L-leucine zwitterion
  2OG = 2-oxoglutarate(2-)
  branched-chain-amino-acid transaminase = any of LOC109707576, LOC109713954

Participating genes (7): Aco024224.1.path1, LOC109707576, LOC109707740, LOC109713589, LOC109713954, LOC109726530, LOC109726699